MapMan bin: Solute transport > channels > CorA family
Species: Lolium perenne
Database: MapMan bin assignment (PLAZA 5.0)
Identifier: 24.3.3
Parent bin: Solute transport > channels
Child terms with annotated genes: Solute transport > channels > CorA family > metal cation transporter (MRS/MGT) (8); Solute transport > channels > CorA family > metal cation transporter (CorA) (3)

Solute transport > channels > CorA family > metal cation transporter (MRS/MGT) (8):
- V3.Lp_chr3_0G22176
- V3.Lp_chr3_0G20510
- V3.Lp_chr4_0G8068
- V3.Lp_chr7_0.1G11886
- V3.Lp_chr6_0G17132
- V3.Lp_chr1_0G10608
- V3.Lp_chr2_0G17628
- V3.Lp_chr4_0G5674

Solute transport > channels > CorA family > metal cation transporter (CorA) (3):
- V3.Lp_chr3_0G14294
- V3.Lp_chr3_0G15870
- V3.Lp_chr7_0.1G7558
